Dactylosporangium aurantiacum NRRL B-8018

Carbohydrate-active enzymes of this genome, by CAZy family (locus or protein name [GenBank protein]).
Taxonomy ID: 35754
Lineage: cellular organisms; Bacteria; Bacillati; Actinomycetota; Actinomycetes; Micromonosporales; Micromonosporaceae; Dactylosporangium
Glycoside Hydrolases (GH) in 256 proteins; GlycosylTransferases (GT) in 116 proteins; Polysaccharide Lyases (PL) in 16 proteins; Carbohydrate Esterases (CE) in 30 proteins; Auxiliary Activitys (AA) in 6 proteins; Carbohydrate-Binding Modules (CBM) in 258 proteins

GH1
  Daura_15155 [UWZ59567.1]
  Daura_15845 [UWZ57491.1]
  Daura_08940 [UWZ59442.1]
  Daura_43685 [UWZ53380.1]
  Daura_33630 [UWZ51661.1]
  Daura_10145 [UWZ56498.1]
  Daura_42255 [UWZ53141.1]
GH2
  Daura_19150 [UWZ58093.1]
  Daura_15810 [UWZ57484.1]
  Daura_01960 [UWZ55071.1]
  Daura_13805 [UWZ57139.1]
  Daura_33075 [UWZ51557.1]
  Daura_47145 [UWZ53982.1]
GH2+CBM13+CBM13
  Daura_05095 [UWZ55598.1]
GH2+CBM42
  Daura_49435 [UWZ54385.1]
GH3
  Daura_16635 [UWZ57640.1]
  Daura_16335 [UWZ57587.1]
  Daura_49045 [UWZ54321.1]
  Daura_34490 (fragment) [UWZ59895.1]
  Daura_31865 [UWZ51336.1]
  Daura_27875 [UWZ50638.1]
  Daura_38960 [UWZ52571.1]
  Daura_43810 [UWZ53400.1]
  Daura_19210 [UWZ58105.1]
  Daura_07035 [UWZ55941.1]
GH3+CBM2
  Daura_17450 [UWZ57795.1]
GH4
  Daura_26880 [UWZ50458.1]
GH5
  Daura_43730 [UWZ53387.1]
  Daura_40990 [UWZ52917.1]
  Daura_37485 [UWZ52313.1]
  Daura_25280 (fragment) [UWZ59179.1]
  Daura_43775 [UWZ53394.1]
  Daura_28235 [UWZ59799.1]
  Daura_25290 (fragment) [UWZ59181.1]
  Daura_08240 (fragment) [UWZ56159.1]
  Daura_15785 [UWZ57481.1]
  Daura_15815 [UWZ57485.1]
GH5+CBM2
  Daura_17555 [UWZ57812.1]
  Daura_21225 [UWZ58475.1]
  Daura_15205 [UWZ57380.1]
  Daura_12145 [UWZ56856.1]
GH6
  Daura_24965 (fragment) [UWZ59745.1]
  Daura_10500 (fragment) [UWZ59470.1]
GH6+CBM2
  Daura_36150 [UWZ52095.1]
GH9
  Daura_35540 [UWZ51986.1]
GH9+CBM2
  Daura_16490 [UWZ57617.1]
GH9+CBM3+CBM2
  Daura_13545 [UWZ57094.1]
GH10
  Daura_39605 [UWZ52680.1]
  Daura_11890 [UWZ56810.1]
  Daura_31210 [UWZ51216.1]
  Daura_13115 [UWZ57017.1]
GH10+CBM13
  Daura_19005 [UWZ59634.1]
GH10+CBM13+GH62
  Daura_30155 [UWZ51030.1]
GH10+CBM2
  Daura_21300 [UWZ58487.1]
  Daura_19540 [UWZ58167.1]
  Daura_34500 [UWZ51807.1]
GH10+CBM22+CBM2
  Daura_39495 [UWZ52661.1]
GH10+CBMnc
  Daura_32180 [UWZ51397.1]
GH11+CBM13
  Daura_31110 [UWZ51198.1]
GH11+CBM2
  Daura_31460 [UWZ59852.1]
  Daura_24545 [UWZ59049.1]
GH12+CBM13
  Daura_37355 [UWZ52288.1]
GH12+CBM2
  Daura_29685 (fragment) [UWZ50962.1]
  Daura_31840 [UWZ51331.1]
GH12+CBM32+GH26+CBM2
  Daura_19740 [UWZ58203.1]
GH13
  Daura_45430 (fragment) [UWZ53685.1]
  Daura_36555 (TreS) [UWZ52160.1]
  Daura_35920 (TreY) [UWZ52053.1]
  Daura_45295 [UWZ53659.1]
  Daura_36550 [UWZ59943.1]
  Daura_45305 [UWZ53661.1]
  Daura_14015 [UWZ57179.1]
  Daura_23725 (fragment) [UWZ59713.1]
  Daura_04355 [UWZ55473.1]
  Daura_14040 [UWZ57184.1]
  Daura_30835 [UWZ51148.1]
GH13+CBM20+CBM20
  Daura_14000 [UWZ59535.1]
  Daura_13990 [UWZ57175.1]
GH13+CBM41+CBM41+CBM41+CBM48+GH13
  Daura_49960 (PulA) [UWZ54475.1]
GH15
  Daura_21905 [UWZ58591.1]
  Daura_22210 [UWZ58641.1]
  Daura_37980 [UWZ52403.1]
  Daura_44880 (OtsB) [UWZ53588.1]
  Daura_21755 (fragment) [UWZ58566.1]
  Daura_22060 (fragment) [UWZ58616.1]
GH16
  Daura_05455 [UWZ55656.1]
  Daura_27895 (fragment) [UWZ50642.1]
  Daura_10480 [UWZ56559.1]
GH16+CBM13
  Daura_38290 [UWZ59973.1]
  Daura_19045 [UWZ59635.1]
GH18
  Daura_03720 [UWZ55370.1]
GH18+CBM13
  Daura_34090 [UWZ59884.1]
GH18+CBM5+CBM5
  Daura_38180 [UWZ52440.1]
GH20
  Daura_41485 [UWZ60043.1]
GH20+CBM32
  Daura_30900 [UWZ51161.1]
GH20+CBM6+CBM6
  Daura_21500 [UWZ58524.1]
GH23
  Daura_45170 [UWZ53637.1]
GH25
  Daura_20235 [UWZ58294.1]
  Daura_29560 [UWZ50941.1]
GH26
  Daura_04470 [UWZ55495.1]
  Daura_39790 [UWZ52714.1]
  Daura_47520 [UWZ60163.1]
  Daura_13160 [UWZ57026.1]
GH27+CBM13
  Daura_32165 [UWZ51394.1]
GH27+CBM35+CBM13
  Daura_28000 [UWZ50662.1]
GH27+CBM51+CBM51
  Daura_43860 [UWZ53409.1]
GH30+CBM13
  Daura_05905 [UWZ55735.1]
  Daura_14045 [UWZ57185.1]
GH30+CBM2
  Daura_00430 [UWZ54802.1]
GH30+CBM32
  Daura_05900 [UWZ55734.1]
GH30+CBM6
  Daura_34330 [UWZ51780.1]
GH31
  Daura_38350 (YicI) [UWZ52471.1]
GH31+CBM35
  Daura_37515 [UWZ52319.1]
GH35
  Daura_22800 [UWZ58746.1]
GH36
  Daura_37430 [UWZ52303.1]
  Daura_18655 [UWZ58007.1]
GH38
  Daura_35965 [UWZ52062.1]
  Daura_21255 [UWZ58480.1]
GH39
  Daura_34610 [UWZ51826.1]
  Daura_37375 [UWZ52292.1]
GH39+CBM13
  Daura_18870 [UWZ58044.1]
GH42
  Daura_22885 [UWZ58763.1]
  Daura_37450 [UWZ52307.1]
  Daura_27855 (fragment) [UWZ50635.1]
GH43
  Daura_23460 [UWZ58868.1]
  Daura_17490 [UWZ57802.1]
GH43+CBM13
  Daura_17270 [UWZ57760.1]
GH43+CBM42
  Daura_15940 [UWZ57510.1]
  Daura_38225 [UWZ52448.1]
  Daura_15945 [UWZ57511.1]
GH43+CBM6+CBM22
  Daura_32160 [UWZ51393.1]
GH43+CBM61+CBM35
  Daura_22935 [UWZ58771.1]
GH43+CBM91
  Daura_18560 [UWZ57990.1]
GH44
  Daura_31215 [UWZ51217.1]
GH51
  Daura_15700 [UWZ57468.1]
GH51+CBM2
  Daura_01900 [UWZ55061.1]
  Daura_23515 [UWZ59709.1]
  Daura_23510 (fragment) [UWZ59708.1]
GH53
  Daura_47110 [UWZ60157.1]
GH54+CBM13
  Daura_25415 [UWZ59754.1]
  Daura_24045 [UWZ58964.1]
GH54+CBM42
  Daura_32075 [UWZ51376.1]
GH55
  Daura_49605 [UWZ54413.1]
GH59+CBM13
  Daura_31900 [UWZ51343.1]
GH63
  Daura_18865 [UWZ59630.1]
GH64+CBM13
  Daura_38455 [UWZ52487.1]
  Daura_01990 [UWZ55077.1]
GH65
  Daura_19715 [UWZ58199.1]
  Daura_45790 [UWZ53749.1]
  Daura_21450 [UWZ58515.1]
GH67
  Daura_34600 [UWZ51825.1]
GH73
  Daura_45025 (GsmA) [UWZ53612.1]
  Daura_30215 (GsmA) [UWZ51039.1]
GH74+CBM2
  Daura_35570 [UWZ51992.1]
GH76
  Daura_47070 [UWZ60156.1]
GH77
  Daura_35955 (MalQ) [UWZ52060.1]
GH81
  Daura_14725 [UWZ57306.1]
GH87
  Daura_50055 [UWZ54492.1]
GH87+CBM32+CBM32
  Daura_39225 [UWZ59998.1]
GH88
  Daura_10710 [UWZ56602.1]
GH92
  Daura_05090 [UWZ55597.1]
  Daura_50075 [UWZ60211.1]
GH92+CBM32
  Daura_04035 [UWZ55422.1]
GH92+CBM32+CBM32
  Daura_33450 [UWZ51627.1]
GH94
  Daura_08950 [UWZ56284.1]
GH95
  Daura_27850 [UWZ50634.1]
GH95+CBM13
  Daura_19535 [UWZ59640.1]
GH99+CBM92
  Daura_25885 [UWZ50281.1]
GH114
  Daura_35325 [UWZ51951.1]
GH121
  Daura_29305 (fragment) [UWZ59819.1]
GH127
  Daura_29310 [UWZ59820.1]
GH128
  Daura_02300 [UWZ55134.1]
GH130
  Daura_18185 [UWZ57924.1]
  Daura_00130 [UWZ54754.1]
  Daura_27830 [UWZ50632.1]
GH133
  Daura_28515 [UWZ50757.1]
  Daura_35910 [UWZ59925.1]
  Daura_10820 [UWZ56620.1]
GH135
  Daura_07625 [UWZ56049.1]
  Daura_03410 (fragment) [UWZ55319.1]
GH136
  Daura_22855 [UWZ58757.1]
GH141+CBM13
  Daura_18965 [UWZ59633.1]
GH146
  Daura_29280 [UWZ50893.1]
GH146+CBMnc
  Daura_25270 [UWZ59177.1]
  Daura_25410 [UWZ59202.1]
GH154
  Daura_22920 [UWZ58769.1]
GH166
  Daura_25525 [UWZ59222.1]
GH176
  Daura_23385 [UWZ58853.1]
  Daura_07350 [UWZ56001.1]
GH184
  Daura_44825 [UWZ53578.1]
  Daura_44485 [UWZ53518.1]
  Daura_40405 [UWZ52822.1]
  Daura_44160 [UWZ53464.1]
  Daura_02740 [UWZ59307.1]
  Daura_06305 [UWZ55810.1]
  Daura_31355 [UWZ51244.1]
GH191
  Daura_25540 [UWZ59225.1]
GH195+CBM32
  Daura_11700 [UWZ56774.1]
GHnc
  Daura_41205 [UWZ52958.1]
  Daura_41535 [UWZ53018.1]
  Daura_11525 [UWZ59490.1]
  Daura_31350 [UWZ51243.1]
  Daura_03440 [UWZ55323.1]
  Daura_28520 [UWZ50758.1]
  Daura_10825 [UWZ59476.1]
GHnc+CBM13
  Daura_04030 [UWZ55421.1]
GHnc+CBM5
  Daura_05805 [UWZ55716.1]
GT1
  Daura_38435 [UWZ52484.1]
  Daura_29900 [UWZ50998.1]
  Daura_39295 [UWZ52629.1]
  Daura_30035 [UWZ51007.1]
  Daura_20250 [UWZ58297.1]
  Daura_37320 [UWZ52283.1]
  Daura_37805 [UWZ52371.1]
  Daura_29875 [UWZ50993.1]
  Daura_15305 [UWZ57398.1]
  Daura_23250 [UWZ58828.1]
  Daura_41530 [UWZ53017.1]
  Daura_39580 (fragment) [UWZ60007.1]
  Daura_12990 [UWZ56994.1]
  Daura_17710 [UWZ57840.1]
  Daura_29915 [UWZ51001.1]
GT2
  Daura_26455 [UWZ50381.1]
  Daura_06855 [UWZ55907.1]
  Daura_17355 [UWZ57777.1]
  Daura_13165 [UWZ57027.1]
  Daura_48485 [UWZ54222.1]
  Daura_28230 [UWZ50707.1]
  Daura_19855 [UWZ58222.1]
  Daura_49885 [UWZ54460.1]
  Daura_42840 [UWZ60074.1]
  Daura_44220 [UWZ53476.1]
  Daura_41880 [UWZ53079.1]
  Daura_19840 [UWZ58219.1]
  Daura_24200 [UWZ58990.1]
  Daura_41015 (fragment) [UWZ60251.1]
  Daura_06860 [UWZ55908.1]
  Daura_36930 [UWZ52217.1]
  Daura_18595 [UWZ57997.1]
  Daura_15395 [UWZ57414.1]
  Daura_49800 [UWZ54445.1]
  Daura_47585 [UWZ54061.1]
  Daura_17915 [UWZ57877.1]
  Daura_02040 [UWZ55087.1]
  Daura_40565 [UWZ52851.1]
  Daura_15335 [UWZ57404.1]
  Daura_27330 [UWZ50540.1]
  Daura_26300 [UWZ59771.1]
  Daura_44965 [UWZ53600.1]
  Daura_02225 [UWZ59297.1]
  Daura_16975 [UWZ57704.1]
  Daura_19850 [UWZ58221.1]
  Daura_10730 [UWZ56606.1]
  Daura_10935 [UWZ56633.1]
  Daura_00825 [UWZ54871.1]
  Daura_06910 [UWZ55918.1]
GT2+GT2
  Daura_36275 [UWZ52115.1]
  Daura_45120 [UWZ53629.1]
GT4
  Daura_46205 [UWZ53817.1]
  Daura_24215 [UWZ58993.1]
  Daura_06875 [UWZ55911.1]
  Daura_10330 [UWZ56532.1]
  Daura_38470 [UWZ52490.1]
  Daura_10815 [UWZ56619.1]
  Daura_41085 [UWZ52935.1]
  Daura_43090 [UWZ53278.1]
  Daura_03175 (MshA) [UWZ55280.1]
  Daura_23750 [UWZ58915.1]
  Daura_25555 (PelF) [UWZ59228.1]
  Daura_43930 [UWZ53423.1]
  Daura_23245 [UWZ58827.1]
  Daura_00445 [UWZ54805.1]
  Daura_40240 (fragment) [UWZ60015.1]
  Daura_02180 [UWZ55112.1]
  Daura_33390 [UWZ51617.1]
  Daura_11885 [UWZ56809.1]
  Daura_03400 (PelF) [UWZ55317.1]
  Daura_47125 [UWZ53978.1]
  Daura_45540 [UWZ53703.1]
  Daura_02195 [UWZ55115.1]
  Daura_00135 [UWZ54755.1]
  Daura_44225 [UWZ53477.1]
  Daura_36540 (GlgA) [UWZ52158.1]
  Daura_46200 [UWZ53816.1]
  Daura_35905 [UWZ52051.1]
  Daura_50870 [UWZ54629.1]
  Daura_46995 [UWZ53955.1]
  Daura_11880 [UWZ56808.1]
GT9
  Daura_24235 [UWZ59729.1]
GT20
  Daura_28865 [UWZ59808.1]
  Daura_44875 [UWZ53587.1]
  Daura_30365 [UWZ51066.1]
  Daura_21940 [UWZ59679.1]
GT26
  Daura_47575 [UWZ54059.1]
  Daura_00275 [UWZ59260.1]
GT28
  Daura_42610 (MurG) [UWZ53197.1]
GT35
  Daura_18180 [UWZ57923.1]
  Daura_36830 [UWZ52199.1]
GT39
  Daura_04205 [UWZ55450.1]
  Daura_12675 [UWZ56942.1]
GT51
  Daura_51305 [UWZ54707.1]
  Daura_11040 [UWZ56653.1]
  Daura_02555 [UWZ59301.1]
  Daura_40395 [UWZ52820.1]
  Daura_37385 [UWZ52294.1]
  Daura_44900 [UWZ60118.1]
  Daura_18820 [UWZ58037.1]
GT51+CE4
  Daura_39025 [UWZ52584.1]
GT81
  Daura_02425 [UWZ55158.1]
GT87
  Daura_11585 [UWZ56751.1]
  Daura_08460 [UWZ56198.1]
  Daura_51300 [UWZ54706.1]
  Daura_08115 [UWZ59424.1]
GT108
  Daura_17155 [UWZ57738.1]
GT119
  Daura_42615 [UWZ53198.1]
  Daura_00305 [UWZ54785.1]
GTnc
  Daura_51350 [UWZ54714.1]
  Daura_15870 [UWZ57496.1]
  Daura_24210 [UWZ58992.1]
  Daura_16760 [UWZ57664.1]
  Daura_17685 [UWZ57835.1]
PL1
  Daura_35115 [UWZ51912.1]
  Daura_38895 [UWZ52563.1]
  Daura_32440 [UWZ51446.1]
PL3
  Daura_39085 [UWZ52595.1]
  Daura_14465 [UWZ57262.1]
PL7
  Daura_39440 [UWZ60003.1]
PL26
  Daura_22895 [UWZ58764.1]
PL42
  Daura_10475 [UWZ56558.1]
CE1
  Daura_43330 [UWZ53321.1]
CE1+CBM13
  Daura_18925 [UWZ58055.1]
CE1+CBM2
  Daura_23695 [UWZ58905.1]
  Daura_34495 [UWZ51806.1]
CE3+CBM13
  Daura_39230 [UWZ52617.1]
  Daura_32170 [UWZ51395.1]
CE3+CBM2
  Daura_39335 [UWZ52637.1]
CE4
  Daura_21200 [UWZ58471.1]
  Daura_16390 [UWZ57598.1]
  Daura_50585 [UWZ54583.1]
  Daura_14820 [UWZ59553.1]
CE4+CBM2
  Daura_39610 [UWZ52681.1]
CE4+GT2
  Daura_02110 [UWZ55098.1]
  Daura_18280 [UWZ57943.1]
CE7
  Daura_34630 [UWZ51829.1]
  Daura_46295 [UWZ53835.1]
CE8
  Daura_39465 [UWZ52656.1]
CE9
  Daura_02385 (NagA) [UWZ55150.1]
CE14
  Daura_34450 [UWZ51800.1]
  Daura_47230 (McA) [UWZ53996.1]
  Daura_04890 (MshB) [UWZ59364.1]
CEnc+CBM13
  Daura_30830 [UWZ59844.1]
  Daura_31905 [UWZ51344.1]
  Daura_21265 [UWZ58482.1]
AA10+CBM12
  Daura_11940 [UWZ59493.1]
  Daura_07445 [UWZ56016.1]
AA10+CBM2
  Daura_39410 [UWZ52648.1]
  Daura_14740 [UWZ57309.1]
  Daura_14955 [UWZ59558.1]
AA10+CBM5
  Daura_24800 [UWZ59096.1]
CBM2
  Daura_46640 [UWZ53893.1]
  Daura_17300 [UWZ57766.1]
  Daura_30390 [UWZ51071.1]
  Daura_37315 [UWZ52282.1]
  Daura_17630 [UWZ57825.1]
  Daura_50250 [UWZ54525.1]
  Daura_21990 [UWZ58605.1]
  Daura_02900 [UWZ55234.1]
  Daura_22655 [UWZ58720.1]
  Daura_21875 [UWZ58586.1]
  Daura_10810 [UWZ56618.1]
  Daura_17310 [UWZ57768.1]
  Daura_31135 [UWZ51203.1]
  Daura_27955 [UWZ50653.1]
  Daura_47460 [UWZ54039.1]
  Daura_23690 [UWZ58904.1]
  Daura_23505 [UWZ59707.1]
  Daura_22015 [UWZ58610.1]
CBM2+CBM32+GH26
  Daura_19735 [UWZ58202.1]
CBM2+CE2
  Daura_31105 [UWZ59847.1]
CBM2+GH18
  Daura_16985 [UWZ57706.1]
  Daura_48425 [UWZ54211.1]
  Daura_39340 [UWZ60000.1]
  Daura_49195 [UWZ54348.1]
CBM2+GH43+CBM61
  Daura_22965 [UWZ58775.1]
CBM2+GH48
  Daura_25980 [UWZ50298.1]
CBM2+GH5
  Daura_39420 [UWZ52650.1]
CBM2+GH62
  Daura_23705 [UWZ58907.1]
CBM2+PL11
  Daura_15295 [UWZ59572.1]
CBM2+PL31
  Daura_11785 [UWZ56790.1]
CBM4+CBM4+GH9+CBM2
  Daura_28405 [UWZ59802.1]
CBM4+GH9
  Daura_21490 [UWZ58522.1]
CBM4+GH9+CBM2
  Daura_48995 (fragment) [UWZ60187.1]
CBM5+CBM12+GH19
  Daura_50255 [UWZ54526.1]
CBM5+CBM5
  Daura_05975 [UWZ55748.1]
CBM5+GH18
  Daura_19230 [UWZ58109.1]
CBM6
  Daura_48880 [UWZ54292.1]
  Daura_27020 [UWZ50483.1]
  Daura_13305 [UWZ57053.1]
  Daura_44265 [UWZ53484.1]
CBM6+CBM13
  Daura_03425 [UWZ55321.1]
  Daura_18955 [UWZ58059.1]
  Daura_03420 [UWZ55320.1]
  Daura_15610 [UWZ57452.1]
  Daura_50400 [UWZ54550.1]
CBM6+CBM32+CBM32
  Daura_28510 [UWZ50756.1]
CBM6+CBM6
  Daura_44400 [UWZ53505.1]
CBM6+CBM91+CBM91
  Daura_02330 [UWZ55140.1]
CBM6+CBM92
  Daura_49430 [UWZ54384.1]
CBM12
  Daura_08215 [UWZ56155.1]
  Daura_16955 [UWZ57700.1]
  Daura_49560 [UWZ54404.1]
CBM12+GH18
  Daura_24810 [UWZ59741.1]
  Daura_05100 [UWZ55599.1]
CBM13
  Daura_18960 [UWZ58060.1]
  Daura_31720 [UWZ59856.1]
  Daura_26930 [UWZ50468.1]
  Daura_30825 [UWZ59843.1]
  Daura_17090 [UWZ57725.1]
  Daura_15620 [UWZ59580.1]
  Daura_49600 [UWZ54412.1]
  Daura_16945 [UWZ57698.1]
  Daura_39455 [UWZ60004.1]
  Daura_20645 [UWZ58374.1]
  Daura_31500 [UWZ51271.1]
  Daura_40180 [UWZ52787.1]
  Daura_32005 [UWZ51363.1]
  Daura_34750 [UWZ51849.1]
  Daura_00850 [UWZ54876.1]
  Daura_31115 [UWZ51199.1]
  Daura_19575 (fragment) [UWZ58174.1]
  Daura_15300 [UWZ59573.1]
  Daura_21165 [UWZ58464.1]
  Daura_34690 [UWZ59898.1]
  Daura_02315 [UWZ55137.1]
  Daura_16295 [UWZ57579.1]
CBM13+CE8
  Daura_37350 [UWZ52287.1]
CBM13+GH128
  Daura_39600 [UWZ52679.1]
CBM13+GH141
  Daura_39980 [UWZ52751.1]
CBM13+GH18
  Daura_12555 [UWZ56925.1]
CBM13+GH29
  Daura_30745 [UWZ51133.1]
CBM13+GH43
  Daura_29275 [UWZ50892.1]
CBM13+GH43+CBM91
  Daura_32185 [UWZ51398.1]
CBM13+GH54
  Daura_18930 [UWZ59631.1]
CBM13+GH55
  Daura_34335 [UWZ51781.1]
  Daura_12535 [UWZ59506.1]
CBM13+GH62
  Daura_32175 [UWZ51396.1]
CBM13+PL3
  Daura_17570 (fragment) [UWZ59601.1]
CBM16
  Daura_23360 [UWZ58848.1]
  Daura_41490 (fragment) [UWZ53011.1]
CBM16+GH18
  Daura_26915 [UWZ50465.1]
  Daura_45830 [UWZ53756.1]
CBM25+CBM25+GH13
  Daura_13995 [UWZ57176.1]
CBM32
  Daura_38450 [UWZ59978.1]
  Daura_40440 [UWZ52828.1]
  Daura_44245 [UWZ53480.1]
  Daura_35055 [UWZ51903.1]
  Daura_15290 [UWZ57397.1]
  Daura_34005 [UWZ59881.1]
  Daura_11080 [UWZ56661.1]
CBM32+CBM13
  Daura_23265 [UWZ58831.1]
CBM32+CBM32
  Daura_39280 [UWZ52626.1]
  Daura_09340 [UWZ59447.1]
  Daura_23455 [UWZ58867.1]
CBM32+CBM32+CBM32+GH16
  Daura_38825 [UWZ52551.1]
CBM32+CBM32+CBM32+GH87
  Daura_12705 [UWZ56947.1]
CBM32+CBM32+GH16+GH158+CBM32
  Daura_15160 [UWZ59568.1]
CBM32+CBM32+GH55
  Daura_20005 [UWZ58249.1]
  Daura_42235 [UWZ60058.1]
  Daura_39445 [UWZ52653.1]
CBM32+CBM32+GH64
  Daura_36295 [UWZ52118.1]
CBM32+CBM32+GH87
  Daura_39430 [UWZ52652.1]
CBM32+GH46
  Daura_33040 [UWZ59868.1]
CBM32+GH55
  Daura_25725 [UWZ59759.1]
CBM35
  Daura_13245 [UWZ57042.1]
  Daura_22930 [UWZ59696.1]
  Daura_20870 [UWZ58411.1]
  Daura_46290 [UWZ53834.1]
CBM35+CE12
  Daura_22950 [UWZ58772.1]
  Daura_22960 [UWZ58774.1]
CBM35+CEnc
  Daura_22955 [UWZ58773.1]
CBM35+GH31
  Daura_02035 [UWZ55086.1]
CBM35+PL11
  Daura_22945 [UWZ59698.1]
CBM42
  Daura_32195 [UWZ51399.1]
  Daura_30750 [UWZ51134.1]
CBM48+GH13
  Daura_35915 (GlgX) [UWZ52052.1]
  Daura_36565 (GlgB) [UWZ59944.1]
  Daura_35925 (TreZ) [UWZ52054.1]
  Daura_32385 (GlgX) [UWZ51435.1]
CBM50
  Daura_22770 [UWZ58740.1]
  Daura_32560 [UWZ51467.1]
  Daura_06330 [UWZ55815.1]
  Daura_08415 [UWZ56189.1]
CBM51
  Daura_20475 [UWZ58341.1]
CBM63
  Daura_35290 [UWZ51945.1]
  Daura_34445 [UWZ51799.1]
CBM66+PL1
  Daura_35110 [UWZ51911.1]
  Daura_35120 [UWZ59910.1]
CBM66+PL9
  Daura_23960 [UWZ58949.1]
  Daura_17195 (fragment) [UWZ59599.1]
CBM67+CBM67+CBM67+GH78
  Daura_48415 [UWZ54209.1]
CBM92
  Daura_43460 [UWZ53342.1]
CBM108
  Daura_35345 [UWZ51954.1]
  Daura_32215 [UWZ51403.1]
CBMnc
  Daura_44260 [UWZ53483.1]
  Daura_41915 [UWZ53086.1]
  Daura_10530 [UWZ56567.1]
  Daura_17075 [UWZ57723.1]
CBMnc+GH26
  Daura_44940 [UWZ60120.1]